Protoheme biosynthesis in Pedobacter aquae

Class: Porphyrin-containing compound metabolism. Proteins placed by automatic annotation (unreviewed entries).

Sub-pathway: protoheme from protoporphyrin-IX
Step 1 of 1: protoporphyrin ferrochelatase (EC 4.98.1.1); coproporphyrin ferrochelatase (EC 4.99.1.9). Genes: hemH (FYC62_10450, A0A5C0VIV8)
  heme b + 2 H(+) = protoporphyrin IX + Fe(2+) [RHEA:22584]
  Fe-coproporphyrin III + 2 H(+) = coproporphyrin III + Fe(2+) [RHEA:49572]
